Gut microbiome atlas model msp_1140: Nitrogen metabolism
Organism: unclassified Gordonibacter (metagenomic species pangenome msp_1140)
5 reactions.
The model file names no subsystems; reactions are grouped by the subsystem or pathway that their identifiers have in BiGG, VMH, KEGG or MetaCyc, so a group may be only a fragment of its pathway.

- H+ + H2CO3 <-> H2O + CO2 in the cytosol. Carbonic acid hydro-lyase (EC 4.2.1.1), no gene assigned.
- NADH + 2 H+ + Hydroxylamine -> H2O + NAD + NH3 in the cytosol. Ammonia:(acceptor) oxidoreductase (EC 1.7.1.10, 1.7.99.1), no gene assigned.
- 2 H2O + R-CN <-> NH3 + Carboxylic acid in the cytosol. Nitrile aminohydrolase (EC 3.5.5.1, 3.5.5.2, 3.5.5.5, 3.5.5.7), no gene assigned.
- ADP + Carbamoylphosphate -> ATP + H+ + Carbamate in the cytosol. ATP:carbamate phosphotransferase (EC 2.7.2.2), no gene assigned.
- H2O + 3 NAD + NH4OH -> 3 NADH + 3 H+ + Nitrite in the cytosol. ammonium-hydroxide:NADP+ oxidoreductase (EC 1.7.1.4), no gene assigned.